MapMan bin: Protein biosynthesis > ribosome biogenesis > rRNA biosynthesis > rRNA processing factor (APUM23)
Species: Dioscorea dumetorum
Database: MapMan bin assignment (PLAZA 5.0)
Identifier: 17.1.1.3
Parent bin: Protein biosynthesis > ribosome biogenesis > rRNA biosynthesis

Genes assigned to this bin (1):
- DDU550G0381
